Riboflavin biosynthesis in Thermonema lapsum

Class: Cofactor biosynthesis. Proteins placed by automatic annotation (unreviewed entries).

Sub-pathway: 2-hydroxy-3-oxobutyl phosphate from D-ribulose 5-phosphate
Step 1 of 1: 3,4-dihydroxy-2-butanone-4-phosphate synthase (EC 4.1.99.12); GTP cyclohydrolase II (EC 3.5.4.25). Genes: ribBA (FHS56_002417, A0A846MTI2)
  D-ribulose 5-phosphate = (2S)-2-hydroxy-3-oxobutyl phosphate + formate + H(+) [RHEA:18457]
  GTP + 4 H2O = 2,5-diamino-6-hydroxy-4-(5-phosphoribosylamino)-pyrimidine + formate + 2 phosphate + 3 H(+) [RHEA:23704]

Sub-pathway: 5-amino-6-(D-ribitylamino)uracil from GTP
Step 2 of 4: diaminohydroxyphosphoribosylaminopyrimidine deaminase (EC 3.5.4.26); 5-amino-6-(5-phosphoribosylamino)uracil reductase (EC 1.1.1.193). Genes: FHS56_001629 (A0A846MRA7)
  2,5-diamino-6-hydroxy-4-(5-phosphoribosylamino)-pyrimidine + H2O + H(+) = 5-amino-6-(5-phospho-D-ribosylamino)uracil + NH4(+) [RHEA:21868]
  5-amino-6-(5-phospho-D-ribitylamino)uracil + NADP(+) = 5-amino-6-(5-phospho-D-ribosylamino)uracil + NADPH + H(+) [RHEA:17845]

Sub-pathway: riboflavin from 2-hydroxy-3-oxobutyl phosphate and 5-amino-6-(D-ribitylamino)uracil
Step 1 of 2: 6,7-dimethyl-8-ribityllumazine synthase (EC 2.5.1.78). Genes: ribH (FHS56_002423, A0A846MTV9)
  (2S)-2-hydroxy-3-oxobutyl phosphate + 5-amino-6-(D-ribitylamino)uracil = 6,7-dimethyl-8-(1-D-ribityl)lumazine + phosphate + 2 H2O + H(+) [RHEA:26152]
